Organism: Davidia involucrata
Source: MapMan bin assignment (PLAZA 5.0)

Genes assigned to this bin (3):
- Dinv08367
- Dinv35712
- Dinv37257

MapMan bin: RNA processing > ribonuclease activities > RNA-dependent RNase P complex > component RPP29/POP4
Identifier: 16.6.3.4
Parent bin: RNA processing > ribonuclease activities > RNA-dependent RNase P complex
